AGORA2 Enterococcus hirae ATCC 9790: Peptide metabolism
Organism: Enterococcus hirae ATCC 9790
18 reactions and 4 genes.

reaction | equation | compartment | EC | gene rule | PMID
ALAASP1c: Hydrolysis of L-alanyl-L-aspartate | L-alanyl-L-aspartate + H2O <-> L-alanine + L-aspartate | cytosol | 3.4.11.23 | g.27747.CDS.441 or g.27747.CDS.373 or g.27747.CDS.1925 or (g.27747.CDS.1423 or g.27747.CDS.1925) | -
ALAGLN1c: Hydrolysis of L-alanyl-L-glutamine | L-alanyl-L-glutamine + H2O <-> L-alanine + L-glutamine | cytosol | 3.4.11.23 | g.27747.CDS.441 or g.27747.CDS.373 or g.27747.CDS.1925 or (g.27747.CDS.1423 or g.27747.CDS.1925) | -
ALAGLU1c: Hydrolysis of L-alanyl-L-glutamate | L-alanyl-L-glutamate + H2O <-> L-alanine + L-glutamate | cytosol | 3.4.11.23 | g.27747.CDS.441 or g.27747.CDS.373 or g.27747.CDS.1925 or (g.27747.CDS.1423 or g.27747.CDS.1925) | -
ALAGLY1c: Hydrolysis of L-alanylglycine | L-alanylglycine + H2O <-> L-alanine + Glycine | cytosol | 3.4.11.23 | g.27747.CDS.441 or g.27747.CDS.373 or g.27747.CDS.1925 or (g.27747.CDS.1925 or g.27747.CDS.1423) | -
ALAHIS1c: Hydrolysis of L-alanyl-L-histidine | L-alanyl-L-histidine + H2O <-> L-alanine + L-histidine | cytosol | 3.4.11.23 | g.27747.CDS.441 or g.27747.CDS.373 or g.27747.CDS.1925 or (g.27747.CDS.1423 or g.27747.CDS.1925) | -
ALALEU1c: Hydrolysis of L-alanyl-L-leucine | L-alanyl-L-leucine + H2O <-> L-alanine + L-leucine | cytosol | 3.4.11.23 | g.27747.CDS.441 or g.27747.CDS.373 or g.27747.CDS.1925 or (g.27747.CDS.1925 or g.27747.CDS.1423) | -
ALATHR1c: Hydrolysis of L-alanyl-L-threonine | L-alanyl-L-threonine + H2O <-> L-alanine + L-threonine | cytosol | 3.4.11.23 | g.27747.CDS.441 or g.27747.CDS.373 or g.27747.CDS.1925 or (g.27747.CDS.1423 or g.27747.CDS.1925) | -
METALA1c: Hydrolysis of L-methionyl-L-alanine | H2O + L-methionyl-L-alanine <-> L-alanine + L-methionine | cytosol | 3.4.11.23 | g.27747.CDS.441 or g.27747.CDS.373 or g.27747.CDS.1925 or (g.27747.CDS.1925 or g.27747.CDS.1423) | -
GLYMET1c: Hydrolysis of Glycyl-L-methionine | Glycyl-L-methionine + H2O <-> Glycine + L-methionine | cytosol | 3.4.11.23 | g.27747.CDS.441 or g.27747.CDS.373 or g.27747.CDS.1925 or (g.27747.CDS.1423 or g.27747.CDS.1925) | -
GLYASN1c: Hydrolysis of Glycyl-L-asparagine | Glycyl-L-asparagine + H2O <-> L-asparagine + Glycine | cytosol | 3.4.11.23 | g.27747.CDS.441 or g.27747.CDS.373 or g.27747.CDS.1925 or (g.27747.CDS.1925 or g.27747.CDS.1423) | -
GLYASP1c: Hydrolysis of Glycyl-L-aspartate | Glycyl-L-aspartate + H2O <-> L-aspartate + Glycine | cytosol | 3.4.11.23 | g.27747.CDS.441 or g.27747.CDS.373 or g.27747.CDS.1925 or (g.27747.CDS.1423 or g.27747.CDS.1925) | -
GLYGLN1c: Hydrolysis of Glycyl-L-glutamine | Glycyl-L-glutamine + H2O <-> L-glutamine + Glycine | cytosol | 3.4.11.23 | g.27747.CDS.441 or g.27747.CDS.373 or g.27747.CDS.1925 or (g.27747.CDS.1925 or g.27747.CDS.1423) | -
GLYGLU1c: Hydrolysis of Glycyl-L-glutamate | Glycyl-L-glutamate + H2O <-> L-glutamate + Glycine | cytosol | 3.4.11.23 | g.27747.CDS.441 or g.27747.CDS.373 or g.27747.CDS.1925 or (g.27747.CDS.1423 or g.27747.CDS.1925) | -
GLYLEUHYDROc: Hydrolysis of Glycylleucine | Glycylleucine + H2O <-> Glycine + L-leucine | cytosol | 3.4.11.2 | g.27747.CDS.441 or g.27747.CDS.373 or g.27747.CDS.1925 or (g.27747.CDS.1423 or g.27747.CDS.1925) | -
GLYPHEHYc: Hydrolysis of Glycylphenylalanine | Glycylphenylalanine + H2O <-> Glycine + L-phenylalanine | cytosol | 3.4.11.2 | g.27747.CDS.441 or g.27747.CDS.373 or g.27747.CDS.1925 or (g.27747.CDS.1925 or g.27747.CDS.1423) | -
GLYPROPRO1c: Hydrolysis of Prolylglycine | Glycylproline + H2O <-> Glycine + L-proline | cytosol | 3.4.13.18 | g.27747.CDS.441 or g.27747.CDS.373 or g.27747.CDS.1925 or (g.27747.CDS.1925 or g.27747.CDS.1423) | -
GLYTYR1c: Hydrolysis of Glycyl-L-tyrosine | Glycyl-L-tyrosine + H2O <-> Glycine + L-tyrosine | cytosol | 3.4.11.23 | g.27747.CDS.441 or g.27747.CDS.373 or g.27747.CDS.1925 or (g.27747.CDS.1423 or g.27747.CDS.1925) | -
AMPTASEGC: Gly-Cys aminopeptidase | Gly-Cys + H2O -> L-cysteine + Glycine | cytosol | - | g.27747.CDS.441 or g.27747.CDS.373 or g.27747.CDS.1925 or (g.27747.CDS.1423 or g.27747.CDS.1925) | -

Genes: g.27747.CDS.441, g.27747.CDS.373, g.27747.CDS.1925, g.27747.CDS.1423